Organism: Altererythrobacter xiamenensis. Proteins placed by automatic annotation (unreviewed entries).

Member: diacylglycerol O-acyltransferase (EC 2.3.1.20). Genes: SAMN06297468_0427 (A0A1Y6EIS5)
  an acyl-CoA + a 1,2-diacyl-sn-glycerol = a triacyl-sn-glycerol + CoA [RHEA:10868]

Pathway: triacylglycerol biosynthesis (glycerolipid metabolism) in Altererythrobacter xiamenensis.
